Cofactor and Prosthetic Group Biosynthesis in Buchnera aphidicola str Bp Baizongia pistaciae
Subsystem of EMBL GEMs Buchnera aphidicola str Bp Baizongia pistaciae, a genome-scale metabolic model of Buchnera aphidicola str Bp Baizongia pistaciae. It holds 61 reactions and 35 genes.
The model file names no subsystems; reactions are grouped by the subsystem or pathway that their identifiers have in BiGG, VMH, KEGG or MetaCyc, so a group may be only a fragment of its pathway.

1. S-adenosylmethione:2-demthylmenaquinole methyltransferase (menaquinone 8), EC 2.1.1.163
   2-Demethylmenaquinol 8 + S-Adenosyl-L-methionine → S-Adenosyl-L-homocysteine + H+ + Menaquinol 8  (cytosol)

2. Biotin synthase (ala-L producing)
   L-Cysteine + Dethiobiotin → L-Alanine + Biotin + 2 H+  (cytosol)
   Genes: WP_011091398.1

3. Alanine transaminase
   L-Alanine + Pyridoxal 5'-phosphate → Pyridoxamine 5'-phosphate + Pyruvate  (cytosol)
   Genes: WP_011091394.1

4. Hypothetical enyme, EC 3.1.3.74
   H2O + Pyridoxamine 5'-phosphate → Phosphate + Pyridoxamine  (cytosol)

5. 1-deoxy-D-xylulose 5-phosphate synthase, EC 2.2.1.7
   Glyceraldehyde 3-phosphate + H+ + Pyruvate → CO2 + 1-deoxy-D-xylulose 5-phosphate  (cytosol)
   Genes: WP_050703101.1 or WP_079172728.1 or WP_079172732.1

6. 1-deoxy-D-xylulose reductoisomerase, EC 1.1.1.267
   1-deoxy-D-xylulose 5-phosphate + H+ + NADPH → 2-C-methyl-D-erythritol 4-phosphate + NADP+  (cytosol)
   Genes: WP_044010512.1

7. 2-C-methyl-D-erythritol 4-phosphate cytidylyltransferase, EC 2.7.7.60
   2-C-methyl-D-erythritol 4-phosphate + CTP + H+ → 4-(cytidine 5'-diphospho)-2-C-methyl-D-erythritol + Diphosphate  (cytosol)

8. 4-(cytidine 5'-diphospho)-2-C-methyl-D-erythritol kinase, EC 2.7.1.148
   4-(cytidine 5'-diphospho)-2-C-methyl-D-erythritol + ATP → 2-phospho-4-(cytidine 5'-diphospho)-2-C-methyl-D-erythritol + ADP + H+  (cytosol)

9. 2-C-methyl-D-erythritol 2,4-cyclodiphosphate synthase, EC 4.6.1.12
   2-phospho-4-(cytidine 5'-diphospho)-2-C-methyl-D-erythritol → 2-C-methyl-D-erythritol 2,4-cyclodiphosphate + CMP  (cytosol)
   Genes: WP_079172727.1

10. 2C-methyl-D-erythritol 2,4 cyclodiphosphate dehydratase
   2-C-methyl-D-erythritol 2,4-cyclodiphosphate + NADH → 1-hydroxy-2-methyl-2-(E)-butenyl 4-diphosphate + H2O + NAD+  (cytosol)
   Genes: WP_050703094.1

11. 1-hydroxy-2-methyl-2-(E)-butenyl 4-diphosphate reductase (dmpp), EC 1.17.1.2
   H+ + 1-hydroxy-2-methyl-2-(E)-butenyl 4-diphosphate + NADH → Dimethylallyl diphosphate + H2O + NAD+  (cytosol)
   Genes: WP_011091272.1 or WP_011091412.1

12. Dimethylallyltranstransferase, EC 2.5.1.1
   Dimethylallyl diphosphate + Isopentenyl diphosphate → Geranyl diphosphate + Diphosphate  (cytosol)

13. Geranyltranstransferase, EC 2.5.1.10
   Geranyl diphosphate + Isopentenyl diphosphate → Farnesyl diphosphate + Diphosphate  (cytosol)

14. Octaprenyl pyrophosphate synthase, EC 2.5.1.90
   Farnesyl diphosphate + 5 Isopentenyl diphosphate → All-trans-Octaprenyl diphosphate + 5 Diphosphate  (cytosol)

15. 1,4-dihydroxy-2-naphthoate octaprenyltransferase
   1,4-Dihydroxy-2-naphthoate + All-trans-Octaprenyl diphosphate → 2-Demethylmenaquinone 8 + CO2 + H+ + Diphosphate  (cytosol)

16. Undecaprenyl diphosphate synthase, EC 2.5.1, 2.5.1.31, 2.5.1.
   Farnesyl diphosphate + 8 Isopentenyl diphosphate → 8 Diphosphate + Undecaprenyl diphosphate  (cytosol)
   Genes: WP_044010615.1

17. 1-hydroxy-2-methyl-2-(E)-butenyl 4-diphosphate reductase (ipdp), EC 1.17.1.2
   H+ + 1-hydroxy-2-methyl-2-(E)-butenyl 4-diphosphate + NADH → H2O + Isopentenyl diphosphate + NAD+  (cytosol)
   Genes: WP_011091272.1 or WP_011091412.1

18. 2C-methyl-D-erythritol 2,4 cyclodiphosphate dehydratase
   2-C-methyl-D-erythritol 2,4-cyclodiphosphate + 2 Flavodoxin reduced + H+ → 2 Flavodoxin semi oxidized + 1-hydroxy-2-methyl-2-(E)-butenyl 4-diphosphate + H2O  (cytosol)
   Genes: WP_011091403.1 and WP_050703094.1

19. Biotin synthase, EC 2.8.1.6
   Dethiobiotin + 2 Sulfur ⇌ Biotin + Hydrogen sulfide  (cytosol)

20. Biotin synthase, EC 2.8.1.6
   S-Adenosyl-L-methionine + Dethiobiotin + Sulfur → Biotin + 5'-Deoxyadenosine + H+ + L-Methionine  (cytosol)
   Genes: WP_011091398.1

21. 5'-deoxyadenosine nuclosidase
   5'-Deoxyadenosine + H2O → 5'-deoxyribose + Adenine  (cytosol)
   Genes: WP_011091325.1

22. 3,4-Dihydroxy-2-butanone-4-phosphate synthase, EC 4.1.99.12
   D-Ribulose 5-phosphate → 3,4-dihydroxy-2-butanone 4-phosphate + Formate + H+  (cytosol)
   Genes: WP_011091196.1

23. Riboflavin synthase, EC 2.5.1.78
   4-(1-D-Ribitylamino)-5-aminouracil + 3,4-dihydroxy-2-butanone 4-phosphate → 6,7-Dimethyl-8-(1-D-ribityl)lumazine + 2 H2O + Phosphate  (cytosol)
   Genes: WP_011091242.1

24. Riboflavin synthase, EC 2.5.1.9
   2 6,7-Dimethyl-8-(1-D-ribityl)lumazine → 4-(1-D-Ribitylamino)-5-aminouracil + Riboflavin  (cytosol)
   Genes: WP_011091519.1

25. Riboflavin kinase, EC 2.7.1.26
   ATP + Riboflavin → ADP + FMN + H+  (cytosol)

26. FMN adenylyltransferase, EC 2.7.7.2
   ATP + FMN + H+ → FAD + Diphosphate  (cytosol)

27. Dihydrofolate reductase, EC 1.5.1.3
   7,8-Dihydrofolate + H+ + NADPH ⇌ NADP+ + 5,6,7,8-Tetrahydrofolate  (cytosol)
   Genes: WP_011091268.1

28. Erythrose 4-phosphate dehydrogenase, EC 1.2.1.72
   D-Erythrose 4-phosphate + H2O + NAD+ ⇌ 4-Phospho-D-erythronate + 2 H+ + NADH  (cytosol)
   Genes: WP_011091402.1

29. Erythronate 4-phosphate (4per) dehydrogenase, EC 1.1.1.290
   4-Phospho-D-erythronate + NAD+ ⇌ H+ + NADH + 2-Oxo-3-hydroxy-4-phosphobutanoate  (cytosol)

30. O-Phospho-4-hydroxy-L-threonine:2-oxoglutarate aminotransferase, EC 2.6.1.52
   L-Glutamate + 2-Oxo-3-hydroxy-4-phosphobutanoate ⇌ 2-Oxoglutarate + O-Phospho-4-hydroxy-L-threonine  (cytosol)
   Genes: WP_011091415.1

31. 4-Hydroxy-L-threonine synthase, EC 4.2.3.1
   H2O + O-Phospho-4-hydroxy-L-threonine → 4-Hydroxy-L-threonine + Phosphate  (cytosol)
   Genes: WP_011091314.1

32. 4-Hydroxy-L-threonine kinase, EC 2.7.1
   4-Hydroxy-L-threonine + ATP → ADP + H+ + O-Phospho-4-hydroxy-L-threonine  (cytosol)
   Genes: WP_011091315.1

33. Fe(III) reduction
   FADH2 + 2 Fe3+ → FAD + 2 Fe2+ + 2 H+  (cytosol)

34. ISC [2Fe-2S] Synthesis II
   FADH2 + 2 Fe2+ + 2 IscS with bound sulfur + IscU with bound [2Fe-2S] cluster → FAD + 6 H+ + 2 IscS sulfur acceptor protein + IscU with two bound [2Fe-2S] clusters  (cytosol)
   Genes: WP_011091637.1 and WP_011091643.1 and WP_011091644.1

35. ISC Cysteine desulfuration
   L-Cysteine + IscS sulfur acceptor protein → L-Alanine + IscS with bound sulfur  (cytosol)
   Genes: WP_011091643.1

36. ISC [2Fe-2S] regeneration
   [2Fe-1S] desulfurated iron-sulfur cluster + IscS with bound sulfur + IscU scaffold protein → 4 H+ + IscS sulfur acceptor protein + IscU with bound [2Fe-2S] cluster  (cytosol)
   Genes: WP_011091643.1 and WP_011091644.1

37. ISC [2Fe-2S] Transfer
   4 H+ + IscU with bound [2Fe-2S] cluster → [2Fe-2S] iron-sulfur cluster + IscU scaffold protein  (cytosol)
   Genes: WP_011091251.1 and WP_011091644.1

38. Biotin synthase
   [2Fe-2S] iron-sulfur cluster + S-Adenosyl-L-methionine + Dethiobiotin → [2Fe-1S] desulfurated iron-sulfur cluster + Biotin + 5'-Deoxyadenosine + H+ + L-Methionine  (cytosol)
   Genes: WP_011091398.1

39. ISC [4Fe-4S] Reduction
   FADH2 + 2 H+ + IscU with two bound [2Fe-2S] clusters → FAD + IscU with bound [4Fe-4S] cluster  (cytosol)
   Genes: WP_011091644.1

40. ISC [4Fe-4S] Transfer
   4 H+ + IscU with bound [4Fe-4S] cluster → [4Fe-4S] iron-sulfur cluster + IscU scaffold protein  (cytosol)
   Genes: WP_011091251.1 and WP_011091644.1

41. Lipoate synthase
   [4Fe-4S] iron-sulfur cluster + 2 S-Adenosyl-L-methionine + H+ + NAD+ + Octanoate (protein bound) → [2Fe-2S] iron-sulfur cluster + 2 5'-Deoxyadenosine + 2 Fe2+ + Lipoate (protein bound) + 2 L-Methionine + NADH  (cytosol)
   Genes: WP_011091378.1

42. Gamma-glutamylcysteine synthetase, EC 6.3.2.2
   ATP + L-Cysteine + L-Glutamate → ADP + Gamma-L-Glutamyl-L-cysteine + H+ + Phosphate  (cytosol)
   Genes: WP_011091486.1

43. Glutathione synthetase, EC 6.3.2.3
   ATP + Gamma-L-Glutamyl-L-cysteine + Glycine → ADP + Reduced glutathione + H+ + Phosphate  (cytosol)
   Genes: WP_011091596.1

44. Glutathione oxidoreductase, EC 1.8.1.7
   Oxidized glutathione + H+ + NADPH ⇌ 2 Reduced glutathione + NADP+  (cytosol)

45. GTP cyclohydrolase II (25drapp), EC 3.5.4.25
   GTP + 3 H2O → 2,5-Diamino-6-(ribosylamino)-4-(3H)-pyrimidinone 5'-phosphate + Formate + 2 H+ + Diphosphate  (cytosol)
   Genes: WP_011091380.1

46. Diaminohydroxyphosphoribosylaminopryrimidine deaminase (25drapp), EC 3.5.4.26
   2,5-Diamino-6-(ribosylamino)-4-(3H)-pyrimidinone 5'-phosphate + H+ + H2O → 5-Amino-6-(5'-phosphoribosylamino)uracil + Ammonium  (cytosol)
   Genes: WP_011091520.1

47. 5-amino-6-(5-phosphoribosylamino)uracil reductase, EC 1.1.1.193
   5-Amino-6-(5'-phosphoribosylamino)uracil + H+ + NADPH → 5-Amino-6-(5'-phosphoribitylamino)uracil + NADP+  (cytosol)
   Genes: WP_011091520.1

48. Pyrimidine phosphatase, EC 3.1.3.-
   5-Amino-6-(5'-phosphoribitylamino)uracil + H2O → 4-(1-D-Ribitylamino)-5-aminouracil + Phosphate  (cytosol)

49. Lipoyl(octanoyl) transferase
   H+ + Octanoyl-ACP (n-C8:0ACP) → Acyl carrier protein + Octanoate (protein bound)  (cytosol)
   Genes: WP_011091377.1

50. 3-methyl-2-oxobutanoate hydroxymethyltransferase, EC 2.1.2.11
   3-Methyl-2-oxobutanoate + H2O + 5,10-Methylenetetrahydrofolate → 2-Dehydropantoate + 5,6,7,8-Tetrahydrofolate  (cytosol)

51. 2-dehydropantoate 2-reductase, EC 1.1.1.169
   2-Dehydropantoate + H+ + NADPH → NADP+ + (R)-Pantoate  (cytosol)
   Genes: WP_011091641.1

52. Pantothenate synthase, EC 6.3.2.1
   Beta-Alanine + ATP + (R)-Pantoate → AMP + H+ + (R)-Pantothenate + Diphosphate  (cytosol)

53. NAD diphosphatase, EC 3.6.1.9
   H2O + NAD+ → AMP + 2 H+ + NMN  (cytosol)
   Genes: WP_011091202.1

54. Nicotinamide-nucleotide adenylyltransferase, EC 2.7.7.18
   ATP + H+ + NMN → NAD+ + Diphosphate  (cytosol)

55. NAD kinase, EC 2.7.1.23
   ATP + NAD+ → ADP + H+ + NADP+  (cytosol)
   Genes: WP_050703093.1

56. Naphthoate synthase, EC 4.1.3.36
   O-Succinylbenzoyl-CoA → CoA + 1,4-Dihydroxy-2-naphthoate  (cytosol)

57. Thiamine kinase, EC 2.7.1.89
   ATP + Thiamin → ADP + H+ + Thiamin monophosphate  (cytosol)

58. Thiamine-phosphate kinase, EC 2.7.4.16
   ATP + Thiamin monophosphate → ADP + Thiamine diphosphate  (cytosol)

59. D-alanine transaminase
   D-Alanine + Pyridoxal 5'-phosphate → Pyridoxamine 5'-phosphate + Pyruvate  (cytosol)
   Genes: WP_011091394.1

60. Pyridoxal kinase, EC 2.7.1.35
   ATP + Pyridoxal → ADP + H+ + Pyridoxal 5'-phosphate  (cytosol)

61. Pyridoxal 5-phosphate phosphatase, EC 3.1.3.74
   H2O + Pyridoxal 5'-phosphate → Phosphate + Pyridoxal  (cytosol)
   Genes: WP_011091174.1